MapMan bin: Cell wall organisation > hemicellulose > xylan > modification and degradation > glucuronoxylan 4-O-methyltransferase
Species: Solanum tuberosum
Database: MapMan bin assignment (PLAZA 5.0)
Identifier: 21.2.2.2.3
Parent bin: Cell wall organisation > hemicellulose > xylan > modification and degradation

Genes assigned to this bin (2):
- LOC102584406 (glucuronoxylan 4-O-methyltransferase 1)
- LOC102603322 (glucuronoxylan 4-O-methyltransferase 3)
